# Protein degradation > peptidase families > metallopeptidase activities > aminopeptidase activities > M24 methionyl aminopeptidase (MAP1)

Organism: Arabidopsis thaliana
Source: MapMan bin assignment (Mercator4 X4, Ensembl Plants 39)

Genes assigned to this bin (3):
- MAP1C (methionine aminopeptidase 1B)
- MAP1A (methionine aminopeptidase 1A)
- MAP1B (methionine aminopeptidase 1C)

Identifier: 19.5.5.6.1
Parent bin: Protein degradation > peptidase families > metallopeptidase activities > aminopeptidase activities
